Organism: Manihot esculenta
Source: PlantRegMap
Method: promoter motif matches that lie in conserved elements or pass the FunTFBS conservation filter

Targets with a functional binding site (FunTFBS) (8):
Manes.03G122800, Manes.13G103300, Manes.01G192200, Manes.09G028100, Manes.01G102700, Manes.01G179700, Manes.07G084400, Manes.11G069400

Targets with a motif in a conserved element (50):
Manes.09G187100, Manes.15G153700, Manes.01G136700, Manes.15G168500, Manes.17G081100, Manes.01G228600, Manes.07G072300, Manes.08G056000, Manes.02G216600, Manes.16G025700, Manes.08G081300, Manes.11G076900, Manes.08G027600, Manes.06G061100, Manes.13G088400, Manes.15G023800, Manes.14G133800, Manes.18G110500, Manes.14G166600, Manes.06G131500, Manes.08G171100, Manes.02G169000, Manes.16G053100, Manes.01G106200, Manes.08G027700,
Manes.11G068500, Manes.02G182800, Manes.08G022700, Manes.03G186600, Manes.04G141000, Manes.10G021200, Manes.16G086200, Manes.05G104400, Manes.01G237000, Manes.18G094400, Manes.14G058400, Manes.04G020900, Manes.04G118400, Manes.01G117700, Manes.06G032200, Manes.07G126900, Manes.01G214800, Manes.06G015300, Manes.09G153300, Manes.12G097200, Manes.09G145600, Manes.06G070400, Manes.11G036400, Manes.03G056700, Manes.06G057000

Regulon: Manes.14G039400 targets
